# Protein export - Mycolicibacterium sp. HK-90
KEGG pathway myh03060
Organism: Mycolicibacterium sp. HK-90 (Prokaryotes > Bacteria > Actinomycetota > Mycolicibacterium)
The steps and any description are KEGG's general ones. This genome's genes are matched to them by orthology.
Class: Genetic Information Processing > Folding, sorting and degradation

The protein export is the active transport of proteins from the cytoplasm to the exterior of the cell, or to the periplasmic compartment in Gram-negative bacteria. The sec dependent pathway is the general protein export system that transports newly synthesized proteins into or across the cell membrane. The translocation channel is formed from a conserved trimeric membrane protein complex, called the Sec61/SecY complex. The twin-arginine translocation (Tat) pathway is another protein transport system that transports folded proteins in bacteria, archaea, and chloroplasts. Many Tat systems comprise three functionally different membrane proteins, TatA, TatB, and TatC, but TatA and TatE seem to have overlapping functions, with TatA having by far the more important role.

Genes:
  secY (QU592_06850): (GenBank) preprotein translocase subunit SecY [K03076]
  secE (QU592_06230): (GenBank) preprotein translocase subunit SecE [K03073]
  secG (QU592_14545): (GenBank) preprotein translocase subunit SecG [K03075]
  secD (QU592_13755): (GenBank) protein translocase subunit SecD [K03072]
  secF (QU592_13760): (GenBank) protein translocase subunit SecF [K03074]
  yajC (QU592_13750): (GenBank) preprotein translocase subunit YajC [K03210]
  yidC (QU592_31185): (GenBank) membrane protein insertase YidC [K03217]
  secA (QU592_09120): (GenBank) preprotein translocase subunit SecA [K03070; EC 7.4.2.8]
  secA2 (QU592_17100): (GenBank) accessory Sec system translocase SecA2 [K03070; EC 7.4.2.8]
  ffh (QU592_11435): (GenBank) signal recognition particle protein [K03106; EC 3.6.5.4]
  ffs (QU592_29035): (GenBank) signal recognition particle sRNA small type [K01983]
  ftsY (QU592_11410): (GenBank) signal recognition particle-docking protein FtsY [K03110]
  QU592_18675: ArsA family ATPase [K01551; EC 7.3.2.7, 7.3.-.-]
  tatA (QU592_18075): (GenBank) Sec-independent protein translocase subunit TatA [K03116]
  tatB (QU592_22860): (GenBank) Sec-independent protein translocase protein TatB [K03117]
  tatC (QU592_18070): (GenBank) twin-arginine translocase subunit TatC [K03118]
  lepB (QU592_11495): (GenBank) signal peptidase I [K03100; EC 3.4.21.89]
  lspA (QU592_14935): (GenBank) signal peptidase II [K03101; EC 3.4.23.36]
  QU592_20990: signal peptidase II [K03101; EC 3.4.23.36]
